One subsystem of EMBL GEMs Asaccharospora irregularis DSM 2635, a genome-scale metabolic model of Asaccharospora irregularis DSM 2635: 22 reactions and 21 genes.
The model file names no subsystems; reactions are grouped by the subsystem or pathway that their identifiers have in BiGG, VMH, KEGG or MetaCyc, so a group may be only a fragment of its pathway.

- L-Aspartate + GTP + IMP -> N6-(1,2-Dicarboxyethyl)-AMP + GDP + 2 H+ + Phosphate in the cytosol. Adenylosuccinate synthase (EC 6.3.4.4), encoded by WP_073124141.1.
- N6-(1,2-Dicarboxyethyl)-AMP <-> AMP + Fumarate in the cytosol. Adenylsuccinate lyase (EC 4.3.2.2), encoded by WP_073125489.1.
- (S)-2-[5-Amino-1-(5-phospho-D-ribosyl)imidazole-4-carboxamido]succinate <-> 5-Amino-1-(5-Phospho-D-ribosyl)imidazole-4-carboxamide + Fumarate in the cytosol. Adenylosuccinate lyase (EC 4.3.2.2), encoded by WP_073125489.1.
- 10-Formyltetrahydrofolate + 5-Amino-1-(5-Phospho-D-ribosyl)imidazole-4-carboxamide <-> 5-Formamido-1-(5-phospho-D-ribosyl)imidazole-4-carboxamide + 5,6,7,8-Tetrahydrofolate in the cytosol. Phosphoribosylaminoimidazolecarboxamide formyltransferase (EC 2.1.2.3), encoded by WP_073126857.1.
- H2O + IMP <-> 5-Formamido-1-(5-phospho-D-ribosyl)imidazole-4-carboxamide in the cytosol. IMP cyclohydrolase (EC 3.5.4.10), encoded by WP_073126857.1.
- 10-Formyltetrahydrofolate + N1-(5-Phospho-D-ribosyl)glycinamide <-> N2-Formyl-N1-(5-phospho-D-ribosyl)glycinamide + H+ + 5,6,7,8-Tetrahydrofolate in the cytosol. Phosphoribosylglycinamide formyltransferase (EC 2.1.2.2), encoded by WP_073126859.1.
- ATP + N2-Formyl-N1-(5-phospho-D-ribosyl)glycinamide + L-Glutamine + H2O -> ADP + 2-(Formamido)-N1-(5-phospho-D-ribosyl)acetamidine + L-Glutamate + H+ + Phosphate in the cytosol. Phosphoribosylformylglycinamidine synthase (EC 6.3.5.3), encoded by WP_073126854.1.
- ATP + 2-(Formamido)-N1-(5-phospho-D-ribosyl)acetamidine -> ADP + 5-amino-1-(5-phospho-D-ribosyl)imidazole + 2 H+ + Phosphate in the cytosol. Phosphoribosylaminoimidazole synthase (EC 6.3.3.1), encoded by WP_073126861.1.
- 5-amino-1-(5-phospho-D-ribosyl)imidazole + ATP + Bicarbonate -> 5-phosphoribosyl-5-carboxyaminoimidazole + ADP + H+ + Phosphate in the cytosol. Phosphoribosylaminoimidazole carboxylase (EC 6.3.4.18), encoded by WP_073126087.1.
- 5-amino-1-(5-phospho-D-ribosyl)imidazole-4-carboxylate <-> 5-phosphoribosyl-5-carboxyaminoimidazole in the cytosol. Phosphoribosylaminoimidazole carboxylase (mutase rxn) (EC 5.4.99.18), encoded by WP_073126087.1 or WP_073126866.1.
- L-Aspartate + Carbamoyl phosphate -> N-Carbamoyl-L-aspartate + H+ + Phosphate in the cytosol. Aspartate carbamoyltransferase (EC 2.1.3.2), no gene assigned.
- (S)-Dihydroorotate + H2O <-> N-Carbamoyl-L-aspartate + H+ in the cytosol. Dihydroorotase (EC 3.5.2.3), encoded by WP_073126275.1.
- ATP + L-Glutamine + H2O + UTP -> ADP + CTP + L-Glutamate + 2 H+ + Phosphate in the cytosol. CTP synthase (glutamine) (EC 6.3.4.2), no gene assigned.
- (S)-Dihydroorotate + Menaquinone 8 -> Menaquinol 8 + Orotate in the cytosol. Dihydroorotic acid (menaquinone-8), encoded by WP_073126175.1 and WP_084120282.1.
- Orotidine 5'-phosphate + Diphosphate <-> Orotate + 5-Phospho-alpha-D-ribose 1-diphosphate in the cytosol. Orotate phosphoribosyltransferase (EC 2.4.2.10), encoded by WP_073126101.1.
- L-Glutamine + H2O + 5-Phospho-alpha-D-ribose 1-diphosphate -> L-Glutamate + Diphosphate + 5-Phospho-beta-D-ribosylamine in the cytosol. Glutamine phosphoribosyldiphosphate amidotransferase (EC 2.4.2.14), encoded by WP_073126862.1.
- ATP + Glycine + 5-Phospho-beta-D-ribosylamine <-> ADP + N1-(5-Phospho-D-ribosyl)glycinamide + H+ + Phosphate in the cytosol. Phosphoribosylglycinamide synthase (EC 6.3.4.13), encoded by WP_073126855.1.
- H2O + IMP + NAD+ -> H+ + NADH + Xanthosine 5'-phosphate in the cytosol. IMP dehydrogenase (EC 1.1.1.205), encoded by WP_073126082.1 or WP_073127168.1 or WP_073127326.1.
- ATP + L-Glutamine + H2O + Xanthosine 5'-phosphate -> AMP + L-Glutamate + GMP + 2 H+ + Diphosphate in the cytosol. GMP synthase (EC 6.3.5.2), encoded by WP_073126081.1.
- DATP + GMP <-> DADP + GDP in the cytosol. Guanylate kinase  GMPdATP (EC 2.7.4.8), encoded by WP_073123382.1.
- H+ + Orotidine 5'-phosphate -> CO2 + UMP in the cytosol. Orotidine-5'-phosphate decarboxylase (EC 4.1.1.23), encoded by WP_073124228.1.
- 5-amino-1-(5-phospho-D-ribosyl)imidazole-4-carboxylate + L-Aspartate + ATP -> (S)-2-[5-Amino-1-(5-phospho-D-ribosyl)imidazole-4-carboxamido]succinate + ADP + H+ + Phosphate in the cytosol. Phosphoribosylaminoimidazolesuccinocarboxamide synthase (EC 6.3.2.6), encoded by WP_073126864.1.

Subsystem: Purine and Pyrimidine Biosynthesis